Organism: Mus musculus (translated from human by orthology)
Evidence: text mining, prediction, high-throughput screens or automatic expansion of pathway diagrams; not curated as such by hand

Text-mined or predicted regulation:
Transcription factors without a cited paper, each regulates transcription of [this gene product]: Brf2 [ReMap, DoRothEA confidence D]

Target: Nsg1
Identifier: Q62092
Protein name: Neuronal vesicle trafficking-associated protein 1